MapMan bin: DNA damage response > base excision repair (BER) > formamidopyrimidine-DNA glycosylase (FPG1)
Species: Selaginella moellendorffii
Database: MapMan bin assignment (PLAZA 5.0)
Identifier: 14.5.1
Parent bin: DNA damage response > base excision repair (BER)

Genes assigned to this bin (1):
- SMO367G0330
